# Tyrosine metabolism - Delphinus delphis (saddleback dolphin)
KEGG pathway ddp00350
Organism: Delphinus delphis (saddleback dolphin) (Eukaryotes > Animals > Mammals > Artiodactyla)
Projected from a reference pathway through KEGG orthologs, so not all of it need apply to this organism.
Class: Metabolism > Amino acid metabolism

[Tyrosine degradation, tyrosine => homogentisate (module M00044, complete in this genome)]
(1) L-Tyrosine => 3-(4-Hydroxyphenyl)pyruvate. L-Tyrosine + 2-Oxoglutarate <=> 3-(4-Hydroxyphenyl)pyruvate + L-Glutamate (R00734, EC 2.6.1.1, 2.6.1.5). Catalysed by tyrosine aminotransferase: TAT (132416322); aspartate aminotransferase, cytoplasmic: GOT1L1 (132417587), GOT1 (132439718); aspartate aminotransferase, mitochondrial: GOT2 (132416510). Alternatively: L-Tyrosine + H2O + Oxygen <=> 3-(4-Hydroxyphenyl)pyruvate + Ammonia + Hydrogen peroxide (R00729, EC 1.4.3.2). Catalysed by L-amino-acid oxidase: IL4I1 (132416761), 132420175.
(2) 3-(4-Hydroxyphenyl)pyruvate => Homogentisate. 3-(4-Hydroxyphenyl)pyruvate + Oxygen <=> Homogentisate + CO2 (R02521, EC 1.13.11.27). Catalysed by 4-hydroxyphenylpyruvate dioxygenase: HPD (132435858).
(3) Homogentisate => 4-Maleylacetoacetate. Homogentisate + Oxygen <=> 4-Maleylacetoacetate (R02519, EC 1.13.11.5). Catalysed by homogentisate 1,2-dioxygenase: HGD (132424722).
(4) 4-Maleylacetoacetate <=> 4-Fumarylacetoacetate (R03181, EC 5.2.1.2). Catalysed by maleylacetoacetate isomerase: GSTZ1 (132420090).
(5) 4-Fumarylacetoacetate => Acetoacetate + Fumarate. Acetoacetate + Fumarate <=> 4-Fumarylacetoacetate + H2O (R01364, EC 3.7.1.2). Catalysed by fumarylacetoacetase: FAH (132420673).

[Catecholamine biosynthesis, tyrosine => dopamine => noradrenaline => adrenaline (module M00042, complete in this genome)]
(1) L-Tyrosine => 3,4-Dihydroxy-L-phenylalanine. L-Tyrosine + Oxygen <=> 3,4-Dihydroxy-L-phenylalanine + H2O (R00731, EC 1.14.18.1). Catalysed by tyrosinase: TYR (132429036). Alternatively: Tetrahydrobiopterin + L-Tyrosine + Oxygen <=> 3,4-Dihydroxy-L-phenylalanine + Dihydrobiopterin + H2O (R01815, EC 1.14.16.2). Catalysed by tyrosine 3-monooxygenase: TH (132429319).
(2) 3,4-Dihydroxy-L-phenylalanine => Dopamine. 3,4-Dihydroxy-L-phenylalanine <=> Dopamine + CO2 (R02080, EC 4.1.1.28). Catalysed by aromatic-L-amino-acid/L-tryptophan decarboxylase: DDC (132430847).
(3) Dopamine => L-Noradrenaline. Dopamine + 2 Ascorbate + Oxygen <=> L-Noradrenaline + 2 Monodehydroascorbate + H2O (R02535, EC 1.14.17.1). Catalysed by dopamine beta-monooxygenase: DBH (132426954).
(4) L-Noradrenaline => L-Adrenaline. S-Adenosyl-L-methionine + L-Noradrenaline <=> S-Adenosyl-L-homocysteine + L-Adrenaline (R02533, EC 2.1.1.28). Catalysed by phenylethanolamine N-methyltransferase: PNMT (132414455).

[Thyroid hormone biosynthesis, tyrosine => triiodothyronine/thyroxine (module M00043, complete in this genome)]
(1) L-Tyrosine => 3-Iodo-L-tyrosine. Hydroiodic acid + 3-Iodo-L-tyrosine <=> Iodine + L-Tyrosine (R03539, EC 1.11.1.8). Catalysed by thyroid peroxidase: TPO (132435538).
(2) 3-Iodo-L-tyrosine => 3,5-Diiodo-L-tyrosine. Hydroiodic acid + 3,5-Diiodo-L-tyrosine <=> 3-Iodo-L-tyrosine + Iodine (R03973, EC 1.11.1.8). Catalysed by thyroid peroxidase: TPO.
(3) 3,5-Diiodo-L-tyrosine => Triiodothyronine. 3-Iodo-L-tyrosine + 3,5-Diiodo-L-tyrosine + Hydrogen peroxide <=> Triiodothyronine + Dehydroalanine + 2 H2O (R03953, EC 1.11.1.8). Catalysed by thyroid peroxidase: TPO.
(4) From the product of step 2: 3,5-Diiodo-L-tyrosine => Thyroxine. 2 3,5-Diiodo-L-tyrosine + Hydrogen peroxide <=> Thyroxine + Dehydroalanine + 2 H2O (R03208, EC 1.11.1.8). Catalysed by thyroid peroxidase: TPO.

[Further reactions]
- 3,4-Dihydroxyphenylacetaldehyde => 3,4-Dihydroxyphenylacetate. 3,4-Dihydroxyphenylacetaldehyde + NAD+ + H2O <=> 3,4-Dihydroxyphenylacetate + NADH + H+ (R03300, EC 1.2.1.5). Catalysed by aldehyde dehydrogenase (NAD(P)+): ALDH3A1 (132415082), 132429299, ALDH3B1 (132430136).
- 3,4-Dihydroxyphenylacetate => Homovanillate. S-Adenosyl-L-methionine + 3,4-Dihydroxyphenylacetate <=> S-Adenosyl-L-homocysteine + Homovanillate (R03304, EC 2.1.1.6). Catalysed by catechol O-methyltransferase: TOMT (132429710), COMT (132436102).
- 3,4-Dihydroxyphenylacetaldehyde => 3,4-Dihydroxyphenylacetate. 3,4-Dihydroxyphenylacetaldehyde + NADP+ + H2O <=> 3,4-Dihydroxyphenylacetate + NADPH + H+ (R03302, EC 1.2.1.5). Catalysed by aldehyde dehydrogenase (NAD(P)+): ALDH3A1, 132429299, ALDH3B1.
- L-Dopachrome <=> 5,6-Dihydroxyindole-2-carboxylate (R03673, EC 5.3.3.12). Catalysed by dopachrome tautomerase: DCT (132413951).
- 5,6-Dihydroxyindole-2-carboxylate => 5,6-Indolequinone-2-carboxylic acid. 2 5,6-Dihydroxyindole-2-carboxylate + Oxygen <=> 2 5,6-Indolequinone-2-carboxylic acid + 2 H2O (R08965, EC 1.14.18.-). Catalysed by tyrosinase-related protein 1: TYRP1 (132426660).
- 5,6-Dihydroxyindole => Indole-5,6-quinone. 2 5,6-Dihydroxyindole + Oxygen <=> 2 Indole-5,6-quinone + 2 H2O (R04884, EC 1.14.18.1). Catalysed by tyrosinase: TYR.
- L-Tyrosine => Tyramine. L-Tyrosine <=> Tyramine + CO2 (R00736, EC 4.1.1.28). Catalysed by aromatic-L-amino-acid/L-tryptophan decarboxylase: DDC.
- Tyramine => 4-Hydroxyphenylacetaldehyde. Tyramine + H2O + Oxygen <=> 4-Hydroxyphenylacetaldehyde + Ammonia + Hydrogen peroxide (R02382, EC 1.4.3.21, 1.4.3.4). Catalysed by monoamine oxidase: MAOA (132417840), MAOB (132418861); primary-amine oxidase: 132414664, AOC2 (132414665).
- 4-Hydroxyphenylacetaldehyde <=> 4-Hydroxyphenylacetate. 4-Hydroxyphenylacetaldehyde + NAD+ + H2O <=> 4-Hydroxyphenylacetate + NADH + H+ (R02695, EC 1.2.1.5). Catalysed by aldehyde dehydrogenase (NAD(P)+): ALDH3A1, 132429299, ALDH3B1.
- 3-Fumarylpyruvate => Pyruvate + Fumarate. 3-Fumarylpyruvate + H2O <=> Fumarate + Pyruvate (R01085, EC 3.7.1.5). Catalysed by acylpyruvate hydrolase: FAHD1 (132437904), 132439292.
- Gentisate aldehyde => 2,5-Dihydroxybenzoate. 2,5-Dihydroxybenzoate + Hydrogen peroxide <=> Gentisate aldehyde + Oxygen + H2O (R02657, EC 1.2.3.1). Catalysed by aldehyde oxidase: AOX1 (132428450).
- 4-Hydroxyphenylacetaldehyde <=> 4-Hydroxyphenylacetate. 4-Hydroxyphenylacetaldehyde + NADP+ + H2O <=> 4-Hydroxyphenylacetate + NADPH + H+ (R02697, EC 1.2.1.5). Catalysed by aldehyde dehydrogenase (NAD(P)+): ALDH3A1, 132429299, ALDH3B1.
- L-Tyrosine => Dopaquinone. 3,4-Dihydroxy-L-phenylalanine + L-Tyrosine + Oxygen <=> Dopaquinone + 3,4-Dihydroxy-L-phenylalanine + H2O (R02078, EC 1.14.18.1). Catalysed by tyrosinase: TYR.
- 3-(4-Hydroxyphenyl)pyruvate <=> 2-Hydroxy-3-(4-hydroxyphenyl)propenoate (R03342, EC 5.3.2.1). Catalysed by phenylpyruvate tautomerase: MIF (132436052).
- Dopamine => 3,4-Dihydroxyphenylacetaldehyde. Dopamine + H2O + Oxygen <=> 3,4-Dihydroxyphenylacetaldehyde + Ammonia + Hydrogen peroxide (R04300, EC 1.4.3.21, 1.4.3.4). Catalysed by monoamine oxidase: MAOA, MAOB; primary-amine oxidase: 132414664, AOC2.
- Dopamine => 3-Methoxytyramine. S-Adenosyl-L-methionine + Dopamine <=> S-Adenosyl-L-homocysteine + 3-Methoxytyramine (R04301, EC 2.1.1.6). Catalysed by catechol O-methyltransferase: TOMT, COMT.
- 3-Methoxytyramine => 3-Methoxy-4-hydroxyphenylacetaldehyde. 3-Methoxytyramine + H2O + Oxygen <=> 3-Methoxy-4-hydroxyphenylacetaldehyde + Hydrogen peroxide + Ammonia (R04890, EC 1.4.3.4). Catalysed by monoamine oxidase: MAOA, MAOB.
- 3-Methoxy-4-hydroxyphenylacetaldehyde => Homovanillate. 3-Methoxy-4-hydroxyphenylacetaldehyde + NAD+ + H2O <=> Homovanillate + NADH + H+ (R04888, EC 1.2.1.5). Catalysed by aldehyde dehydrogenase (NAD(P)+): ALDH3A1, 132429299, ALDH3B1.
- 3-Methoxy-4-hydroxyphenylacetaldehyde => Homovanillate. 3-Methoxy-4-hydroxyphenylacetaldehyde + NADP+ + H2O <=> Homovanillate + NADPH + H+ (R04889, EC 1.2.1.5). Catalysed by aldehyde dehydrogenase (NAD(P)+): ALDH3A1, 132429299, ALDH3B1.
- L-Noradrenaline => 3,4-Dihydroxymandelaldehyde. L-Noradrenaline + H2O + Oxygen <=> 3,4-Dihydroxymandelaldehyde + Ammonia + Hydrogen peroxide (R02532, EC 1.4.3.4). Catalysed by monoamine oxidase: MAOA, MAOB.
- 3,4-Dihydroxymandelaldehyde <=> 3,4-Dihydroxymandelate. 3,4-Dihydroxymandelaldehyde + NAD+ + H2O <=> 3,4-Dihydroxymandelate + NADH + H+ (R04882, EC 1.2.1.5). Catalysed by aldehyde dehydrogenase (NAD(P)+): ALDH3A1, 132429299, ALDH3B1.
- 3,4-Dihydroxymandelate <=> 3-Methoxy-4-hydroxymandelate. S-Adenosyl-L-methionine + 3,4-Dihydroxymandelate <=> S-Adenosyl-L-homocysteine + 3-Methoxy-4-hydroxymandelate (R04887, EC 2.1.1.6). Catalysed by catechol O-methyltransferase: TOMT, COMT.
- 3,4-Dihydroxymandelaldehyde <=> 3,4-Dihydroxymandelate. 3,4-Dihydroxymandelaldehyde + NADP+ + H2O <=> 3,4-Dihydroxymandelate + NADPH + H+ (R04883, EC 1.2.1.5). Catalysed by aldehyde dehydrogenase (NAD(P)+): ALDH3A1, 132429299, ALDH3B1.
- L-Noradrenaline => L-Normetanephrine. S-Adenosyl-L-methionine + L-Noradrenaline <=> S-Adenosyl-L-homocysteine + L-Normetanephrine (R02534, EC 2.1.1.6). Catalysed by catechol O-methyltransferase: TOMT, COMT.
- L-Normetanephrine => 3-Methoxy-4-hydroxyphenylglycolaldehyde. L-Normetanephrine + H2O + Oxygen <=> 3-Methoxy-4-hydroxyphenylglycolaldehyde + Ammonia + Hydrogen peroxide (R04893, EC 1.4.3.4). Catalysed by monoamine oxidase: MAOA, MAOB.
- 3-Methoxy-4-hydroxyphenylglycolaldehyde => 3-Methoxy-4-hydroxymandelate. 3-Methoxy-4-hydroxyphenylglycolaldehyde + NAD+ + H2O <=> 3-Methoxy-4-hydroxymandelate + NADH + H+ (R04891, EC 1.2.1.5). Catalysed by aldehyde dehydrogenase (NAD(P)+): ALDH3A1, 132429299, ALDH3B1.
- 3-Methoxy-4-hydroxyphenylglycolaldehyde => 3-Methoxy-4-hydroxymandelate. 3-Methoxy-4-hydroxyphenylglycolaldehyde + NADP+ + H2O <=> 3-Methoxy-4-hydroxymandelate + NADPH + H+ (R04892, EC 1.2.1.5). Catalysed by aldehyde dehydrogenase (NAD(P)+): ALDH3A1, 132429299, ALDH3B1.
- L-Adrenaline => 3,4-Dihydroxymandelaldehyde. L-Adrenaline + H2O + Oxygen <=> 3,4-Dihydroxymandelaldehyde + Methylamine + Hydrogen peroxide (R02919, EC 1.4.3.4). Catalysed by monoamine oxidase: MAOA, MAOB.
- L-Adrenaline => L-Metanephrine. S-Adenosyl-L-methionine + L-Adrenaline <=> S-Adenosyl-L-homocysteine + L-Metanephrine (R02920, EC 2.1.1.6). Catalysed by catechol O-methyltransferase: TOMT, COMT.
- L-Metanephrine => 3-Methoxy-4-hydroxyphenylglycolaldehyde. L-Metanephrine + H2O + Oxygen <=> 3-Methoxy-4-hydroxyphenylglycolaldehyde + Hydrogen peroxide + Methylamine (R04894, EC 1.4.3.4). Catalysed by monoamine oxidase: MAOA, MAOB.
- 3,4-Dihydroxyphenylethyleneglycol <=> 3,4-Dihydroxymandelaldehyde. 3,4-Dihydroxyphenylethyleneglycol + NAD+ <=> 3,4-Dihydroxymandelaldehyde + NADH + H+ (R04880, EC 1.1.1.1). Catalysed by S-(hydroxymethyl)glutathione dehydrogenase / alcohol dehydrogenase: 132425754; alcohol dehydrogenase 1/7: 132425753; alcohol dehydrogenase 4: 132425677.
- 3,4-Dihydroxyphenylethyleneglycol => 3-Methoxy-4-hydroxyphenylethyleneglycol. S-Adenosyl-L-methionine + 3,4-Dihydroxyphenylethyleneglycol <=> S-Adenosyl-L-homocysteine + 3-Methoxy-4-hydroxyphenylethyleneglycol (R04881, EC 2.1.1.6). Catalysed by catechol O-methyltransferase: TOMT, COMT.

[Modules complete in this genome]
- Thyroid hormone biosynthesis, tyrosine => triiodothyronine/thyroxine (M00043)
- Catecholamine biosynthesis, tyrosine => dopamine => noradrenaline => adrenaline (M00042)
- Tyrosine degradation, tyrosine => homogentisate (M00044)
